Tetrahydrofolate biosynthesis in Sphingobacterium alkalisoli

Class: Cofactor biosynthesis. Proteins placed by automatic annotation (unreviewed entries).

Sub-pathway: 2-amino-4-hydroxy-6-hydroxymethyl-7,8-dihydropteridine diphosphate from 7,8-dihydroneopterin triphosphate
Step 3 of 4: dihydroneopterin aldolase (EC 4.1.2.25). Genes: folB (FAZ19_07960, A0A4U0H5F9)
  7,8-dihydroneopterin = 6-hydroxymethyl-7,8-dihydropterin + glycolaldehyde [RHEA:10540]

Sub-pathway: 7,8-dihydrofolate from 2-amino-4-hydroxy-6-hydroxymethyl-7,8-dihydropteridine diphosphate and 4-aminobenzoate
Step 1 of 2: dihydropteroate synthase (EC 2.5.1.15). Genes: folP (FAZ19_04655, A0A4U0H9L6)
  (7,8-dihydropterin-6-yl)methyl diphosphate + 4-aminobenzoate = 7,8-dihydropteroate + diphosphate [RHEA:19949]

Sub-pathway: 5,6,7,8-tetrahydrofolate from 7,8-dihydrofolate
Step 1 of 1: dihydrofolate reductase (EC 1.5.1.3). Genes: FAZ19_22600 (A0A4U0GPA7)
  (6S)-5,6,7,8-tetrahydrofolate + NADP(+) = 7,8-dihydrofolate + NADPH + H(+) [RHEA:15009]

Not placed at a step:
Other members. Genes: folK (FAZ19_07810, A0A4U0H542)
